Organism: Afipia carboxidovorans OM5. Proteins placed by automatic annotation (unreviewed entries).

Sub-pathway: (S)-malate from isocitrate
Step 2 of 2: malate synthase (EC 2.3.3.9). Genes: glcB (OCA5_c07290, B6JJA2)
  glyoxylate + acetyl-CoA + H2O = (S)-malate + CoA + H(+) [RHEA:18181]

Pathway: glyoxylate cycle (carbohydrate metabolism) in Afipia carboxidovorans OM5.
